MapMan bin: Lipid metabolism > sphingolipid biosynthesis > ceramide glucosyltransferase (GCS)
Species: Calamus simplicifolius
Database: MapMan bin assignment (PLAZA 5.0)
Identifier: 5.4.12
Parent bin: Lipid metabolism > sphingolipid biosynthesis

Genes assigned to this bin (2):
- CALSI_Maker00011457
- CALSI_Maker00045395
